One subsystem of EMBL GEMs Rhodoferax ferrireducens T118 DSM 15236, a genome-scale metabolic model of Rhodoferax ferrireducens T118 DSM 15236: 13 reactions and 14 genes.
The model file names no subsystems; reactions are grouped by the subsystem or pathway that their identifiers have in BiGG, VMH, KEGG or MetaCyc, so a group may be only a fragment of its pathway.

reaction | equation | compartment | EC | gene rule | PMID
6-phosphogluconate dehydratase | 6-Phospho-D-gluconate → 2-Dehydro-3-deoxy-D-gluconate 6-phosphate + H2O | cytosol | 4.2.1.12 | WP_011464185.1 or WP_011464353.1 | -
2-dehydro-3-deoxy-phosphogluconate aldolase | 2-Dehydro-3-deoxy-D-gluconate 6-phosphate → Glyceraldehyde 3-phosphate + Pyruvate | cytosol | 4.1.2.55 | WP_011464354.1 | -
Transaldolase | Glyceraldehyde 3-phosphate + Sedoheptulose 7-phosphate ⇌ D-Erythrose 4-phosphate + D-Fructose 6-phosphate | cytosol | 2.2.1.2 | WP_011463436.1 | -
Sedoheptulose 1,7-bisphosphate D-glyceraldehyde-3-phosphate-lyase | Sedoheptulose 1,7-bisphosphate ⇌ Dihydroxyacetone phosphate + D-Erythrose 4-phosphate | cytosol | 4.1.2.13 | WP_011462535.1 | -
Transketolase | D-Erythrose 4-phosphate + D-Xylulose 5-phosphate ⇌ D-Fructose 6-phosphate + Glyceraldehyde 3-phosphate | cytosol | 2.2.1.1 | WP_011466372.1 | -
Transketolase | Alpha-D-Ribose 5-phosphate + D-Xylulose 5-phosphate ⇌ Glyceraldehyde 3-phosphate + Sedoheptulose 7-phosphate | cytosol | 2.2.1.1 | WP_011466372.1 | -
Phosphofructokinase (s7p) | ATP + Sedoheptulose 7-phosphate → ADP + H+ + Sedoheptulose 1,7-bisphosphate | cytosol | 2.7.1.11 | WP_011463780.1 | -
Glucose 6-phosphate dehydrogenase | D-Glucose 6-phosphate + NADP+ ⇌ 6-phospho-D-glucono-1,5-lactone + H+ + NADPH | cytosol | 1.1.1.49 | WP_011463435.1 or WP_011466294.1 | -
Glucose 6 phosphate isomerase | D-Glucose 6-phosphate ⇌ Beta D glucose 6 phosphate | cytosol | 5.3.1.9 | WP_011463437.1 | -
Beta-D-Glucose-6-phosphate NADP+ 1-oxoreductase | NADP+ + Beta D glucose 6 phosphate → 6-phospho-D-glucono-1,5-lactone + H+ + NADPH | cytosol | 1.1.1.49 | WP_011463435.1 | -
Phosphogluconate dehydrogenase | 6-Phospho-D-gluconate + NADP+ → CO2 + NADPH + D-Ribulose 5-phosphate | cytosol | 1.1.1.44 | WP_011466293.1 or WP_041791060.1 | -
Ribulose 5-phosphate 3-epimerase | D-Ribulose 5-phosphate ⇌ D-Xylulose 5-phosphate | cytosol | 5.1.3.1 | WP_041790065.1 | -
Ribose-5-phosphate isomerase | Alpha-D-Ribose 5-phosphate ⇌ D-Ribulose 5-phosphate | cytosol | 5.3.1.6 | WP_011464498.1 | -

Subsystem: Pentose phosphate pathway